TCA cycle in senescence
Organism: Bos taurus. WikiPathways WP5050.
This pathway was inferred from Homo sapiens pathway WP5050.gpml (WP5050_r124734) with a 90.0% conversion rate.
Classified as: cellular senescence pathway; citric acid cycle pathway; classic metabolic pathway

Pyruvate dehydrogenase (PDH) is a central enzyme in relation to the TCA cycle, as it converts pyruvate into acetyl-CoA. Its activity favours TCA cycle activity. PDH is downregulated by PDH kinase (PDK) and upregulated by PDH phosphatase (PDP). PDK and PDP are respectively down and upregulated in OIS, in particular in the case of the oncogene BRAFV600E (James et al., 2015; Wiley & Campisi, 2016). Due to these regulatory mechanisms, PDH is a crucial mediator of OIS for TCA activity.

Malic enzyme (ME) is another crucial enzyme in the TCA cycle. There appears to be a reciprocal regulation between p53 and ME, mediated through AMPK activation. Downregulation of ME leads to p53-mediated induction of senescence, while upregulation can suppress it (Jiang et al., 2013; Wiley & Campisi, 2016). Because ME uses NAD+/NADP+ and produces NADH/NADPH, downregulation of the enzyme also affects NADPH-dependent mechanisms, including antioxidant defenses. This in turn can cause accumulation of reactive oxygen species (ROS), which activate p53 through AMPK and cause senescence (Wiley & Campisi, 2016).

In OIS, accumulation of TCA intermediates has been observed, including alpha-ketoglutarate, citrate and malate (Kaplon et al., 2013). Further research showed that increased alpha-ketoglutarate has an effect on transcriptional regulation (Salama et al., 2014).

Lipids are also part of the input of the TCA cycle, and fatty acid oxidation has been observed to increase in OIS (Sabbatinelli et al., 2019).

Malate dehydrogenase (MDH1) also plays an important role in the TCA cycle and is part of the malate-aspartate shuttle. Lower levels of the enzyme were observed in DNA-damage induced and proliferative exhaustion-induced senescent cells. Downregulation of MDH1 also affects the NAD+/NADH ratio, known to be related to senescence. Other enzymes of the malate-aspartate shuttle also affect this ratio, such as the aspartate aminotransferase (GOT1). Factors influencing NAD metabolism in senescence have been addressed in more details in https://www.wikipathways.org/index.php/Pathway:WP5046

Interactions (the order is not curated; it follows the arrows of the diagram):
1. BRAF stimulates [Oncogene induced senescence]
2. [Oncogene induced senescence] stimulates PDP2 (PMID 29608137, 23791173)
3. [Oncogene induced senescence] -| PDK1 (PMID 29608137, 23791173)
4. [Oncogene induced senescence] stimulates [Fatty acid oxidation]
5. PDP2 stimulates PDHA1
6. PDK1 -| PDHA1
7. [Fatty acid oxidation] stimulates [TCA cycle]
8. [TCA cycle] stimulates alpha-ketoglutarate (Accumulation of alpha-ketoglutarate has been observed in OIS, as well as other TCA intermediates.)
9. alpha-ketoglutarate stimulates Transcriptional regulation (Alpha-ketoglutarate has been shown to affect transcriptional regulation in OIS.; PMID 24449267)
10. Glucose => Pyruvate (dashed line)
11. Pyruvate => Acetyl-CoA + NADH (catalysed by PDHA1)
12. Acetyl-CoA stimulates [TCA cycle]
13. Fumarate => Malate (catalysed by FH)
14. Malate => Pyruvate + (NADH, NADPH) (catalysed by (ME2, ME1))
15. Malate => Oxaloacetate (catalysed by MDH1)
16. Lipids stimulates [Fatty acid oxidation]
17. MDH1 stimulates NAD+/NADH ratio (MDH1 depletion appears to lower NAD+/NADH ratio and induce senescence in fibroblasts (Wiley and Campisi, 2016); PMID 27304503)
18. NAD+/NADH ratio -| AMPK
19. AMPK stimulates TP53 (PMID 23334421)
20. TP53 stimulates [Oncogene induced senescence]
21. TP53 -| (ME2, ME1) (PMID 23334421)
22. (ME2, ME1) -| AMPK (PMID 23334421)
23. NADPH stimulates Glucose consumption; Lipid synthesis; Glutaminolysis ([Antioxidant defenses])
24. AOA -| GOT1 (PMID 27304503)
25. GOT1 stimulates NAD+/NADH ratio (Inhibition of GOT1 also lowers the ratio and induces senescence (Wiley and Campisi, 2016); PMID 27304503)
26. [Antioxidant defenses] -| ROS
27. ROS stimulates AMPK

Genes and proteins (10): FH, BRAF, TP53, MDH1, PDHA1, ME2, GOT1, PDP2, PDK1, ME1

Metabolites: ROS, AOA, NADH, alpha-ketoglutarate, Acetyl-CoA, Oxaloacetate, NADP+, Glucose, Pyruvate, Lipids, Fumarate, Malate, NAD+, NADPH

Linked pathways: Antioxidant defenses; Oncogene induced senescence; Fatty acid oxidation; TCA cycle; Glycolysis
Notes on components:
- NADPH: Mitochondrial NADPH
References:
- Salama R et al. (2014) Cellular senescence and its effector programs. Genes Dev. PMID 24449267
- Wiley CD et al. (2016) From Ancient Pathways to Aging Cells-Connecting Metabolism and Cellular Senescence. Cell Metab. PMID 27304503
- Herranz N et al. (2018) Mechanisms and functions of cellular senescence. J Clin Invest. PMID 29608137
- Kaplon J et al. (2013) A key role for mitochondrial gatekeeper pyruvate dehydrogenase in oncogene-induced senescence. Nature. PMID 23685455
- Olenchock BA et al. (2013) Pyruvate as a pivot point for oncogene-induced senescence. Cell. PMID 23791173
- Jiang P et al. (2013) Reciprocal regulation of p53 and malic enzymes modulates metabolism and senescence. Nature. PMID 23334421